L-proline biosynthesis in Acinetobacter haemolyticus CIP 64.3 = MTCC 9819

Class: Amino-acid biosynthesis. Proteins placed by automatic annotation (unreviewed entries).

Sub-pathway: L-glutamate 5-semialdehyde from L-glutamate
Step 1 of 2: glutamate 5-kinase (EC 2.7.2.11). Genes: proB (F927_03191, N9EYV3)
  L-glutamate + ATP = L-glutamyl 5-phosphate + ADP [RHEA:14877]
Step 2 of 2: glutamate-5-semialdehyde dehydrogenase (EC 1.2.1.41). Genes: proA (F927_00475, N9GU93)
  L-glutamate 5-semialdehyde + phosphate + NADP(+) = L-glutamyl 5-phosphate + NADPH + H(+) [RHEA:19541]

Sub-pathway: L-proline from L-glutamate 5-semialdehyde
Step 1 of 1: pyrroline-5-carboxylate reductase (EC 1.5.1.2). Genes: proC (F927_00017, N9GXZ9)
  L-proline + NAD(+) = (S)-1-pyrroline-5-carboxylate + NADH + 2 H(+) [RHEA:14105]
  L-proline + NADP(+) = (S)-1-pyrroline-5-carboxylate + NADPH + 2 H(+) [RHEA:14109]
